# Alanine, aspartate and glutamate metabolism - Haliotis asinina (tropical abalone)
KEGG pathway hasi00250
Organism: Haliotis asinina (tropical abalone) (Eukaryotes > Animals > other Protostomes > Mollusks)
Projected from a reference pathway through KEGG orthologs, so not all of it need apply to this organism.
Only part of this genome's gene assignments is listed here.
Class: Metabolism > Amino acid metabolism

GABA (gamma-Aminobutyrate) shunt (module M00027, complete in this genome):
Step 1: L-Glutamate => 4-Aminobutanoate. L-Glutamate <=> 4-Aminobutanoate + CO2 (R00261, EC 4.1.1.15). Catalysed by glutamate decarboxylase: 137299015.
Step 2: 4-Aminobutanoate <=> Succinate semialdehyde. 4-Aminobutanoate + 2-Oxoglutarate <=> Succinate semialdehyde + L-Glutamate (R01648, EC 2.6.1.19). Catalysed by 4-aminobutyrate aminotransferase / (S)-3-amino-2-methylpropionate transaminase: 137284616.
Step 3: Succinate semialdehyde => Succinate. Succinate semialdehyde + NAD+ + H2O <=> Succinate + NADH + H+ (R00713, EC 1.2.1.24). Catalysed by succinate-semialdehyde dehydrogenase: 137296874.

Further reactions:
- L-Glutamate <=> Ammonia + 2-Oxoglutarate. L-Glutamate + NAD+ + H2O <=> 2-Oxoglutarate + Ammonia + NADH + H+ (R00243, EC 1.4.1.3). Catalysed by glutamate dehydrogenase (NAD(P)+): 137283689.
- L-Glutamine + 2-Oxoglutarate => L-Glutamate. 2 L-Glutamate + NAD+ <=> L-Glutamine + 2-Oxoglutarate + NADH + H+ (R00093, EC 1.4.1.14). Catalysed by glutamate synthase (NADH): 137288160.
- L-Glutamate <=> Ammonia + 2-Oxoglutarate. L-Glutamate + NADP+ + H2O <=> 2-Oxoglutarate + Ammonia + NADPH + H+ (R00248, EC 1.4.1.3). Catalysed by glutamate dehydrogenase (NAD(P)+): 137283689.
- L-Glutamine => Ammonia + L-Glutamate. L-Glutamine + H2O <=> L-Glutamate + Ammonia (R00256, EC 3.5.1.2, 6.3.5.5). Catalysed by glutaminase: 137278061; carbamoyl-phosphate synthase / aspartate carbamoyltransferase / dihydroorotase: 137290463.
- Ammonia => Carbamoyl phosphate. 2 ATP + Ammonia + CO2 + H2O <=> 2 ADP + Orthophosphate + Carbamoyl phosphate (R00149, EC 6.3.4.16). Catalysed by carbamoyl-phosphate synthase (ammonia): 137298909.
- L-Glutamine => Carbamoyl phosphate. 2 ATP + L-Glutamine + HCO3- + H2O <=> 2 ADP + Orthophosphate + L-Glutamate + Carbamoyl phosphate (R00575, EC 6.3.5.5). Catalysed by carbamoyl-phosphate synthase / aspartate carbamoyltransferase / dihydroorotase: 137290463.
- 2-Oxoglutaramate => 2-Oxoglutarate. 2-Oxoglutaramate + H2O <=> 2-Oxoglutarate + Ammonia (R00269, EC 3.5.1.3). Catalysed by omega-amidase: 137289009.
- L-Glutamine => D-Glucosamine 6-phosphate. L-Glutamine + D-Fructose 6-phosphate <=> L-Glutamate + D-Glucosamine 6-phosphate (R00768, EC 2.6.1.16). Catalysed by glutamine---fructose-6-phosphate transaminase (isomerizing): 137285192.
- L-Glutamine => 5-Phosphoribosylamine. 5-Phosphoribosylamine + Diphosphate + L-Glutamate <=> L-Glutamine + 5-Phospho-alpha-D-ribose 1-diphosphate + H2O (R01072, EC 2.4.2.14). Catalysed by amidophosphoribosyltransferase: 137274446.
- (S)-1-Pyrroline-5-carboxylate <=> L-Glutamate. (S)-1-Pyrroline-5-carboxylate + NAD+ + 2 H2O <=> L-Glutamate + NADH + H+ (R00707, EC 1.2.1.88). Catalysed by 1-pyrroline-5-carboxylate dehydrogenase: 137268624.
- (S)-1-Pyrroline-5-carboxylate <=> L-Glutamate. (S)-1-Pyrroline-5-carboxylate + NADP+ + 2 H2O <=> L-Glutamate + NADPH + H+ (R00708, EC 1.2.1.88). Catalysed by 1-pyrroline-5-carboxylate dehydrogenase: 137268624.
- L-Alanine => Pyruvate. L-Alanine + Glyoxylate <=> Pyruvate + Glycine (R00369, EC 2.6.1.44). Catalysed by alanine-glyoxylate transaminase / (R)-3-amino-2-methylpropionate-pyruvate transaminase: 137258043; alanine-glyoxylate transaminase / serine-glyoxylate transaminase / serine-pyruvate transaminase: 137268917.
- 2-Oxosuccinamate => Oxaloacetate. 2-Oxosuccinamate + H2O <=> Oxaloacetate + Ammonia (R00348, EC 3.5.1.3). Catalysed by omega-amidase: 137289009.
- L-Aspartate <=> Oxaloacetate. L-Aspartate + 2-Oxoglutarate <=> Oxaloacetate + L-Glutamate (R00355, EC 2.6.1.1). Catalysed by aspartate aminotransferase, cytoplasmic: 137266318; aspartate aminotransferase, mitochondrial: 137257830.
- L-Aspartate => Oxaloacetate. L-Aspartate + H2O + Oxygen <=> Oxaloacetate + Ammonia + Hydrogen peroxide (R00357, EC 1.4.3.2). Catalysed by L-amino-acid oxidase: 137284292, 137285151.
- L-Asparagine => L-Aspartate. L-Asparagine + H2O <=> L-Aspartate + Ammonia (R00485, EC 3.5.1.1). Catalysed by L-asparaginase / beta-aspartyl-peptidase: 137294541.
- L-Aspartate => N6-(1,2-Dicarboxyethyl)-AMP. GTP + IMP + L-Aspartate <=> GDP + Orthophosphate + N6-(1,2-Dicarboxyethyl)-AMP (R01135, EC 6.3.4.4). Catalysed by adenylosuccinate synthase: 137293559.
- N6-(1,2-Dicarboxyethyl)-AMP => Fumarate. N6-(1,2-Dicarboxyethyl)-AMP <=> Fumarate + AMP (R01083, EC 4.3.2.2). Catalysed by adenylosuccinate lyase: 137285270.
- L-Aspartate => N-Carbamoyl-L-aspartate. Carbamoyl phosphate + L-Aspartate <=> Orthophosphate + N-Carbamoyl-L-aspartate (R01397, EC 2.1.3.2). Catalysed by carbamoyl-phosphate synthase / aspartate carbamoyltransferase / dihydroorotase: 137290463.
- L-Aspartate => N-(L-Arginino)succinate. ATP + L-Citrulline + L-Aspartate <=> AMP + Diphosphate + N-(L-Arginino)succinate (R01954, EC 6.3.4.5). Catalysed by argininosuccinate synthase: 137273719.
- N-(L-Arginino)succinate => Fumarate. N-(L-Arginino)succinate <=> Fumarate + L-Arginine (R01086, EC 4.3.2.1). Catalysed by argininosuccinate lyase: 137294144.

Modules complete in this genome:
- GABA (gamma-Aminobutyrate) shunt (M00027)
